Gemmobacter-aquarius (paromita98/RECONSTRUCTION-OF-GENOME-SCALE-METABOLIC-MODEL): 5'-deoxyadenosine degradation I
Organism: Paragemmobacter aquarius
5 reactions and 1 gene.

1. S-methyl-5'-thioadenosine:phosphate S-methyl-5-thio-alpha-D-ribosyl-transferase, EC 2.4.2.28
   Phosphate + 5-Methylthioadenosine <=> Adenine + methylthioribose-1-phosphate  (cytosol)

2. 5-Methylthio-5-deoxy-D-ribose-1-phosphate ketol-isomerase, EC 5.3.1.23
   methylthioribose-1-phosphate <=> methylthioribulose-1-phosphate  (cytosol)
   Genes: NZ_CP028918_1_1265132_1266208

3. 5-deoxyadenosine phosphorylase, EC 2.4.2.28
   Phosphate + 5'-Deoxyadenosine => Adenine + 5-Deoxyribose-1-phosphate  (cytosol)

4. S-methyl-5-thioribose-1-phosphate isomerase, EC 5.3.1.23
   5-Deoxyribose-1-phosphate <=> 5-deoxy-D-ribulose-1-phosphate-c0  (cytosol)
   Genes: NZ_CP028918_1_1265132_1266208

5. 5-deoxyribulose-1-phosphate aldolase, EC 4.1.2.62
   5-deoxy-D-ribulose-1-phosphate-c0 <=> Acetaldehyde + Glycerone-phosphate  (cytosol)